Pathway: Arginine biosynthesis - Stanieria cyanosphaera
KEGG pathway scs00220
Organism: Stanieria cyanosphaera (Prokaryotes > Bacteria > Cyanobacteriota > Stanieria)
Derived from the reference map by orthology, which does not show that the pathway is active here.
Class: Metabolism > Amino acid metabolism

Ornithine-ammonia cycle (module M00978, complete in this genome):
1. Ammonia => L-Glutamine. ATP + L-Glutamate + Ammonia <=> ADP + Orthophosphate + L-Glutamine (R00253, EC 6.3.1.2). Catalysed by glutamine synthetase: Sta7437_1933.
2. L-Glutamine => Carbamoyl phosphate. 2 ATP + L-Glutamine + HCO3- + H2O <=> 2 ADP + Orthophosphate + L-Glutamate + Carbamoyl phosphate (R00575, EC 6.3.5.5). Catalysed by carbamoyl-phosphate synthase large subunit: Sta7437_2258; carbamoyl-phosphate synthase small subunit: Sta7437_0326.
3. Carbamoyl phosphate => L-Citrulline. Carbamoyl phosphate + L-Ornithine <=> Orthophosphate + L-Citrulline (R01398, EC 2.1.3.3). Catalysed by ornithine carbamoyltransferase: Sta7437_1366.
4. L-Citrulline => N-(L-Arginino)succinate. ATP + L-Citrulline + L-Aspartate <=> AMP + Diphosphate + N-(L-Arginino)succinate (R01954, EC 6.3.4.5). Catalysed by argininosuccinate synthase: Sta7437_4331.
5. N-(L-Arginino)succinate => L-Arginine. N-(L-Arginino)succinate <=> Fumarate + L-Arginine (R01086, EC 4.3.2.1). Catalysed by argininosuccinate lyase: Sta7437_2323.
6. L-Arginine => CO2 + Ammonia. L-Arginine + 2 H2O <=> L-Ornithine + CO2 + 2 Ammonia (R13308, EC 3.5.3.27). Catalysed by arginine dihydrolase / ornithine cyclodeaminase: Sta7437_2134.

Ornithine biosynthesis, glutamate => ornithine (module M00028, complete in this genome):
1. L-Glutamate => N-Acetyl-L-glutamate. Acetyl-CoA + L-Glutamate <=> CoA + N-Acetyl-L-glutamate (R00259, EC 2.3.1.1). Catalysed by glutamate N-acetyltransferase / amino-acid N-acetyltransferase: Sta7437_1109.
2. N-Acetyl-L-glutamate => N-Acetyl-L-glutamate 5-phosphate. ATP + N-Acetyl-L-glutamate <=> ADP + N-Acetyl-L-glutamate 5-phosphate (R02649, EC 2.7.2.8). Catalysed by acetylglutamate kinase: Sta7437_0345.
3. N-Acetyl-L-glutamate 5-phosphate => N-Acetyl-L-glutamate 5-semialdehyde. N-Acetyl-L-glutamate 5-semialdehyde + Orthophosphate + NADP+ <=> N-Acetyl-L-glutamate 5-phosphate + NADPH + H+ (R03443, EC 1.2.1.38). Catalysed by N-acetyl-gamma-glutamyl-phosphate reductase: Sta7437_0915.
4. N-Acetyl-L-glutamate 5-semialdehyde => N-Acetylornithine. N-Acetylornithine + 2-Oxoglutarate <=> N-Acetyl-L-glutamate 5-semialdehyde + L-Glutamate (R02283, EC 2.6.1.11). Catalysed by acetylornithine/N-succinyldiaminopimelate aminotransferase: Sta7437_2478.
5. N-Acetylornithine <=> L-Ornithine. N-Acetylornithine + L-Glutamate <=> L-Ornithine + N-Acetyl-L-glutamate (R02282, EC 2.3.1.35). Catalysed by glutamate N-acetyltransferase / amino-acid N-acetyltransferase: Sta7437_1109.

Further reactions:
L-Glutamate <=> Ammonia. L-Glutamate + NADP+ + H2O <=> 2-Oxoglutarate + Ammonia + NADPH + H+ (R00248, EC 1.4.1.4). Catalysed by glutamate dehydrogenase (NADP+): Sta7437_3733.
L-Arginine <=> L-Citrulline. L-Arginine + H2O <=> L-Citrulline + Ammonia (R00552, EC 3.5.3.6). Catalysed by arginine deiminase: Sta7437_1660.
L-Glutamine => Ammonia. L-Glutamine + H2O <=> L-Glutamate + Ammonia (R00256, EC 3.5.1.2, 6.3.5.5). Catalysed by glutaminase: Sta7437_2160; carbamoyl-phosphate synthase large subunit: Sta7437_2258; carbamoyl-phosphate synthase small subunit: Sta7437_0326; phosphoribosylformylglycinamidine synthase subunit PurQ / glutaminase: Sta7437_2082.
Urea => Ammonia + HCO3-. Urea + 2 H2O <=> HCO3- + 2 Ammonia (R13420, EC 3.5.1.5). Catalysed by urease subunit alpha: Sta7437_2990; urease subunit beta: Sta7437_4048; urease subunit gamma: Sta7437_4049.
2-Oxoglutarate => L-Glutamate. L-Aspartate + 2-Oxoglutarate <=> Oxaloacetate + L-Glutamate (R00355, EC 2.6.1.1). Catalysed by aspartate aminotransferase: Sta7437_1727.

Modules complete in this genome:
Ornithine biosynthesis, glutamate => ornithine (M00028)
Arginine biosynthesis, ornithine => arginine (M00844)
Ornithine-ammonia cycle (M00978)
